A KEGG organism pathway
Organism: Botrytis cinerea (gray mold) (Eukaryotes > Fungi > Ascomycetes > Leotiomycetes)
Projected from a reference pathway through KEGG orthologs, so not all of it need apply to this organism.

[Reaction sequence 1]
Step 1: Sulfate <=> Adenylyl sulfate. ATP + Sulfate <=> Diphosphate + Adenylyl sulfate (R00529, EC 2.7.7.4). Catalysed by sulfate adenylyltransferase: Bcmet3 (BCIN_01g04340).
Step 2: Adenylyl sulfate => 3'-Phosphoadenylyl sulfate. ATP + Adenylyl sulfate <=> ADP + 3'-Phosphoadenylyl sulfate (R00509, EC 2.7.1.25). Catalysed by adenylylsulfate kinase: BCIN_11g00160.
Step 3: 3'-Phosphoadenylyl sulfate => Sulfite. Thioredoxin + 3'-Phosphoadenylyl sulfate <=> Thioredoxin disulfide + Sulfite + Adenosine 3',5'-bisphosphate (R02021, EC 1.8.4.8). Catalysed by phosphoadenosine phosphosulfate reductase: BCIN_01g04230.
Step 4: Sulfite <=> Hydrogen sulfide. Hydrogen sulfide + 3 NADP+ + 3 H2O <=> Sulfite + 3 NADPH + 3 H+ (R00858, EC 1.8.1.2). Catalysed by sulfite reductase (NADPH) flavoprotein alpha-component: BCIN_13g03450; sulfite reductase (NADPH) hemoprotein beta-component: Bcmet5 (BCIN_12g03740).

[Further reactions]
- O-Acetyl-L-serine + Hydrogen sulfide => L-Cysteine. O-Acetyl-L-serine + Hydrogen sulfide <=> L-Cysteine + Acetate (R00897, EC 2.5.1.47). Catalysed by cysteine synthase: BCIN_15g02880, BCIN_05g04610; O-acetylhomoserine/O-acetylserine sulfhydrylase: BCIN_04g00770.
- Sulfate <=> Adenylyl sulfate. ADP + Sulfate <=> Orthophosphate + Adenylyl sulfate (R00530, EC 2.7.7.5). Catalysed by sulfate adenylyltransferase (ADP) / ATP adenylyltransferase: BCIN_10g01090.
- 3'-Phosphoadenylyl sulfate => Adenylyl sulfate. 3'-Phosphoadenylyl sulfate + H2O <=> Adenylyl sulfate + Orthophosphate (R00508, EC 3.1.3.7). Catalysed by 3'(2'), 5'-bisphosphate nucleotidase: BCIN_13g01730.
- Sulfite => Sulfate. Sulfite + Oxygen + H2O <=> Sulfate + Hydrogen peroxide (R00533, EC 1.8.3.1). Catalysed by sulfite oxidase: Bcsox1 (BCIN_07g04460).
- O-Succinyl-L-homoserine + Hydrogen sulfide => Succinate + L-Homocysteine. O-Succinyl-L-homoserine + Hydrogen sulfide <=> L-Homocysteine + Succinate (R01288, EC 2.5.1.48). Catalysed by cystathionine gamma-synthase: BcStr2 (BCIN_02g06470).
- Hydrogen sulfide => S-Sulfanylglutathione. Hydrogen sulfide + Glutathione + Quinone <=> S-Sulfanylglutathione + Hydroquinone (R11929, EC 1.8.5.8). Catalysed by eukaryotic sulfide quinone oxidoreductase: BCIN_12g05950, BCIN_08g00090.
- Thiosulfate => Sulfite. Thiosulfate + Cyanide ion <=> Sulfite + Thiocyanate (R01931, EC 2.8.1.1). Catalysed by thiosulfate/3-mercaptopyruvate sulfurtransferase: Bctum1 (BCIN_01g00880).
- L-Homoserine => O-Succinyl-L-homoserine. Succinyl-CoA + L-Homoserine <=> CoA + O-Succinyl-L-homoserine (R01777, EC 2.3.1.46). Catalysed by homoserine O-acetyltransferase/O-succinyltransferase: Bcmet2 (BCIN_06g04010).

Name of this pathway: Sulfur metabolism - Botrytis cinerea (gray mold)
KEGG pathway bfu00920
Class: Metabolism > Energy metabolism

[Modules complete in this genome]
- Assimilatory sulfate reduction, sulfate => H2S (M00176)
